# DDX53
Organism: Homo sapiens
Evidence: text mining, prediction, high-throughput screens or automatic expansion of pathway diagrams; not curated as such by hand
Identifier: Q86TM3
Protein name: Probable ATP-dependent RNA helicase DDX53

Text-mined or predicted regulation:
FOSB+JUN complex induces transcription of DDX53 [ExTRI; PMID 15754128]
FOSB+JUNB complex induces transcription of DDX53 [ExTRI; PMID 15754128]
FOSB+JUND complex induces transcription of DDX53 [ExTRI; PMID 15754128]
FOSL1+JUN complex induces transcription of DDX53 [ExTRI; PMID 15754128]
FOSL1+JUNB complex induces transcription of DDX53 [ExTRI; PMID 15754128]
FOSL1+JUND complex induces transcription of DDX53 [ExTRI; PMID 15754128]
FOSL2+JUN complex induces transcription of DDX53 [ExTRI; PMID 15754128]
FOSL2+JUNB complex induces transcription of DDX53 [ExTRI; PMID 15754128]
FOSL2+JUND complex induces transcription of DDX53 [ExTRI; PMID 15754128]
FOS+JUN complex induces transcription of DDX53 [ExTRI; PMID 15754128]
FOS+JUNB complex induces transcription of DDX53 [ExTRI; PMID 15754128]
FOS+JUND complex induces transcription of DDX53 [ExTRI; PMID 15754128]
JUN complex induces transcription of DDX53 [ExTRI; PMID 15754128]
JUN (Transcription factor Jun) induces transcription of DDX53 [ExTRI; PMID 20220142]
JUNB complex induces transcription of DDX53 [ExTRI; PMID 15754128]
JUNB+JUND complex induces transcription of DDX53 [ExTRI; PMID 15754128]
JUND complex induces transcription of DDX53 [ExTRI; PMID 15754128]
JUND (Transcription factor JunD) induces transcription of DDX53 [ExTRI; PMID 20220142]
JUN+JUNB complex induces transcription of DDX53 [ExTRI; PMID 15754128]
JUN+JUND complex induces transcription of DDX53 [ExTRI; PMID 15754128]
Transcription factors without a cited paper, each regulates transcription of DDX53: CTCF, E2F1, FOS, FOXA1, GATA2, STAT1, TAL1 [PAZAR, DoRothEA confidence D]; SATB1 [ReMap, DoRothEA confidence D]